1-deoxy-D-xylulose 5-phosphate biosynthesis in Paenibacillus aquistagni

Class: Metabolic intermediate biosynthesis. Proteins placed by automatic annotation (unreviewed entries).

Sub-pathway: 1-deoxy-D-xylulose 5-phosphate from D-glyceraldehyde 3-phosphate and pyruvate
Step 1 of 1: 1-deoxy-D-xylulose-5-phosphate synthase (EC 2.2.1.7). Genes: dxs (SAMN06295960_1642, A0A1X7JJF8)
  D-glyceraldehyde 3-phosphate + pyruvate + H(+) = 1-deoxy-D-xylulose 5-phosphate + CO2 [RHEA:12605]
